Organism: Davidia involucrata
Source: MapMan bin assignment (PLAZA 5.0)

Genes assigned to this bin (2):
- Dinv23619
- Dinv42154

MapMan bin: Protein modification > cysteine disulfide formation > chloroplast > protein disulfide isomerase (SCO2/CYO1)
Identifier: 18.12.2.3
Parent bin: Protein modification > cysteine disulfide formation > chloroplast
